urate conversion to allantoin I

Organism: Zea mays B97
Source: MaizeGDB_E2P2_B97 E2P2 pathway table (computationally predicted pathway/genome database)

Identifier: PWY-5691
Pathway class: Urate Degradation
Linked pathways: (S)-(+)-allantoin -> Allantoin Degradation
Evidence in the reference record: computational, experimental
References: PMID 1998721

Summary (from the reference record of this pathway):
The purine degradation pathway plays an important role in nitrogen metabolism in most organisms. The final product of de novo purine biosynthesis, IMP, is degraded through sequential enzymatic steps into urate, which contains a high level of nitrogen [PMID 11891236] (see purine nucleotides degradation I (plants)). In most organisms, including some bacteria, plants, and certain animals, urate is metabolized via a common pathway, producing the stereospecific form (S)-(+)-allantoin as the final product [PMID 16317038]. Some organisms that are not able to degrade urate include humans, apes, birds and reptiles [PMID 16462750]. It has previously been thought that allantoin is formed from urate in a single step, catalyzed by sepiapterin reductase. However, it is now established that the process involves three different enzymes [PMID 16462750]. In the first step of the pathway factor-independent urate hydroxylase catalyzes the conversion of urate to 5-hydroxyisourate. 5-hydroxyisourate is relatively unstable, and indeed decomposes in vitro to yield allantoin. However, this spontaneous reaction is unlikely to be physiologically relevant, because spontaneous decomposition yields racemic allantoin, while organisms contain mostly the (S)-(+)-allantoin enantiomer. An enzyme that catalyzes the hydrolysis of the N1-C6 bond of 5-hydroxyisourate, forming 2-oxo-4-hydroxy-4-carboxy-5-ureidoimidazoline, has been discovered and isolated from Glycine max [PMID 10567345]. An enzyme that catalyzes the decarboxylation of 2-oxo-4-hydroxy-4-carboxy-5-ureidoimidazoline to (S)-(+)-allantoin was first discovered in mouse [PMID 16462750] and later purified from Arabidopsis thaliana col[PMID 20167108, 20511299] and Bacillus subtilis [PMID 17567580]. This pathway is part of various metaboilc processes, including both degradative pathways, such as the degradation of purines to glyoxylate and urea or ammonia, and biosynthetic pathways, such as the plant biosynthesis of ureides, which is part of the mechanism used by tropical legumes to trasport the nitrogen fixed by their bacterial symbionts in the root nodules to the rest of the plant (see ureide biosynthesis).

Reaction steps:
1. urate + dioxygen + H2O => (S)-5-hydroxyisourate + hydrogen peroxide (EC 1.7.3.3; URATE-OXIDASE-RXN)
   enzyme: factor independent urate hydroxylase, encoded by Zm00018ab151470
2. (S)-5-hydroxyisourate + H2O => (S)-2-oxo-4-hydroxy-4-carboxy-5-ureidoimidazoline + H+ (EC 3.5.2.17; 3.5.2.17-RXN)
   enzyme: hydroxyisourate hydrolase, encoded by Zm00018ab410690
3. H+ + (S)-2-oxo-4-hydroxy-4-carboxy-5-ureidoimidazoline => (S)-(+)-allantoin + CO2 (EC 4.1.1.97; RXN-6201)
   enzyme: 2-oxo-4-hydroxy-4-carboxy-5-ureidoimidazoline decarboxylase, encoded by Zm00018ab410690

Genes (2): Zm00018ab151470, Zm00018ab410690
